Organism: Solanum lycopersicum
Source: MapMan bin assignment (MapMan store resource 539)

Genes assigned to this bin (42):
LOC100147721, LOC101244180, LOC101247502, LOC101247922, LOC101248970, LOC101249981, LOC101250637, LOC101251411, LOC101251693, LOC101252344, LOC101252861, LOC101254671, LOC101255529, LOC101256015, LOC101256306, LOC101257961, LOC101261512, LOC101262012, LOC101262313, LOC101262425, LOC101262977, LOC101263212, LOC101263266, LOC101263571, LOC101263934,
LOC101266911, LOC778302, Solyc02g062650, Solyc04g058040, Solyc05g043360, Solyc05g052360, Solyc05g052370, Solyc05g055490, Solyc05g055710, Solyc06g048860, Solyc06g082250, Solyc06g082260, Solyc08g079090, Solyc11g008030, Solyc11g008860, Solyc11g065970, Solyc12g094470

MapMan bin: Enzyme classification > EC_1 oxidoreductases > EC_1.10 oxidoreductase acting on diphenol or related substance as donor
Identifier: 50.1.10
Parent bin: Enzyme classification > EC_1 oxidoreductases
